XMP biosynthesis via de novo pathway in Paramagnetospirillum magneticum AMB-1

Class: Purine metabolism. Proteins placed by automatic annotation (unreviewed entries).

Sub-pathway: XMP from IMP
Step 1 of 1: IMP dehydrogenase (EC 1.1.1.205). Genes: guaB (amb3781, Q2W0P0)
  IMP + NAD(+) + H2O = XMP + NADH + H(+) [RHEA:11708]
